A KEGG organism pathway
Organism: Eubacterium siraeum V10Sc8a (Prokaryotes > Bacteria > Clostridia > unclassified Oscillospiraceae)
Derived from the reference map by orthology, which does not show that the pathway is active here.

## Reactions
  D-Fructose 6-phosphate <=> D-Mannose 6-phosphate. D-Mannose 6-phosphate <=> D-Fructose 6-phosphate (R00772, EC 5.3.1.8). Catalysed by mannose-6-phosphate isomerase: ES1_17460.
  D-Fructose 6-phosphate => D-Fructose 1,6-bisphosphate. ATP + D-Fructose 6-phosphate <=> ADP + D-Fructose 1,6-bisphosphate (R00756, EC 2.7.1.11). Catalysed by 6-phosphofructokinase 1: ES1_01030; ATP-dependent phosphofructokinase / diphosphate-dependent phosphofructokinase: ES1_17320, ES1_26030.
  D-Fructose 6-phosphate <=> D-Fructose 1,6-bisphosphate. Diphosphate + D-Fructose 6-phosphate <=> Orthophosphate + D-Fructose 1,6-bisphosphate (R00764, EC 2.7.1.90). Catalysed by ATP-dependent phosphofructokinase / diphosphate-dependent phosphofructokinase: ES1_17320, ES1_26030.
  D-Fructose 1,6-bisphosphate <=> D-Glyceraldehyde 3-phosphate. D-Fructose 1,6-bisphosphate <=> Glycerone phosphate + D-Glyceraldehyde 3-phosphate (R01068, EC 4.1.2.13). Catalysed by fructose-bisphosphate aldolase, class II: ES1_19480.
  D-Glyceraldehyde 3-phosphate <=> Glycerone phosphate (R01015, EC 5.3.1.1). Catalysed by triosephosphate isomerase (TIM): ES1_08440.
  D-Fructose 1-phosphate <=> Glycerone phosphate + D-Glyceraldehyde (R02568, EC 4.1.2.13). Catalysed by fructose-bisphosphate aldolase, class II: ES1_19480.
  D-Fructose 1-phosphate => D-Fructose 1,6-bisphosphate. ATP + D-Fructose 1-phosphate <=> ADP + D-Fructose 1,6-bisphosphate (R13203, EC 2.7.1.56). Catalysed by 1-phosphofructokinase: ES1_05250.
  D-Fructose => D-Fructose 1-phosphate. Protein N(pi)-phospho-L-histidine + D-Fructose <=> Protein histidine + D-Fructose 1-phosphate (R03232, EC 2.7.1.202). Catalysed by fructose PTS system EIIBC or EIIC component: ES1_05260.
  1,4-beta-D-Mannan => D-Mannose. 1,4-beta-D-Mannan + (n-1) H2O <=> n D-Mannose (R01332, EC 3.2.1.78). Catalysed by mannan endo-1,4-beta-mannosidase: ES1_03030, ES1_09000, ES1_14270, ES1_16870, ES1_18930, ES1_20220; mannan endo-1,4-beta-mannosidase: ES1_05570.
  L-Rhamnulose => L-Rhamnulose 1-phosphate. ATP + L-Rhamnulose <=> ADP + L-Rhamnulose 1-phosphate (R03014, EC 2.7.1.5). Catalysed by rhamnulokinase: ES1_21680.
  L-Fucose <=> L-Fuculose (R03163, EC 5.3.1.25, 5.3.1.3). Catalysed by L-fucose/D-arabinose isomerase: ES1_21670.
  L-Fuculose 1-phosphate => (S)-Lactaldehyde + Glycerone phosphate. L-Fuculose 1-phosphate <=> Glycerone phosphate + (S)-Lactaldehyde (R02262, EC 4.1.2.17). Catalysed by L-fuculose-phosphate aldolase: ES1_21700.
  D-Allose 6-phosphate <=> D-Allulose 6-phosphate (R09030, EC 5.3.1.6). Catalysed by ribose 5-phosphate isomerase B: ES1_04370.
  alpha-L-Fucopyranose <=> beta-L-Fucopyranose (R10764, EC 5.1.3.29). Catalysed by L-fucose mutarotase: ES1_21690.

The pathway described above: Fructose and mannose metabolism - Eubacterium siraeum V10Sc8a
KEGG pathway esr00051
Class: Metabolism > Carbohydrate metabolism
